Vitamin B6 metabolism - Flagellatimonas centrodinii
KEGG pathway fce00750
Organism: Flagellatimonas centrodinii (Prokaryotes > Bacteria > other Gammaproteobacteria > Flagellatimonas)
The steps and any description are KEGG's general ones. This genome's genes are matched to them by orthology.
Class: Metabolism > Metabolism of cofactors and vitamins

Pyridoxal phosphate biosynthesis, erythrose-4P => pyridoxal-P (module M00124, partly present):
1) D-Erythrose 4-phosphate <=> 4-Phospho-D-erythronate. Reaction R01825. No gene is listed for this step.
2) 4-Phospho-D-erythronate <=> 2-Oxo-3-hydroxy-4-phosphobutanoate. Reaction R04210. No gene is listed for this step.
3) 2-Oxo-3-hydroxy-4-phosphobutanoate <=> O-Phospho-4-hydroxy-L-threonine. O-Phospho-4-hydroxy-L-threonine + 2-Oxoglutarate <=> 2-Oxo-3-hydroxy-4-phosphobutanoate + L-Glutamate (R05085, EC 2.6.1.52). Catalysed by phosphoserine aminotransferase: serC (JN531_015285).
4) O-Phospho-4-hydroxy-L-threonine => 2-Amino-3-oxo-4-phosphonooxybutyrate. O-Phospho-4-hydroxy-L-threonine + NAD+ <=> 2-Amino-3-oxo-4-phosphonooxybutyrate + NADH + H+ (R05681, EC 1.1.1.262). Catalysed by 4-hydroxythreonine-4-phosphate dehydrogenase: pdxA (JN531_009545).
5) 2-Amino-3-oxo-4-phosphonooxybutyrate => 3-Amino-2-oxopropyl phosphate. 2-Amino-3-oxo-4-phosphonooxybutyrate <=> 3-Amino-2-oxopropyl phosphate + CO2 (R07406, EC 1.1.1.262). Catalysed by 4-hydroxythreonine-4-phosphate dehydrogenase: pdxA.
6) 3-Amino-2-oxopropyl phosphate => Pyridoxine phosphate. 3-Amino-2-oxopropyl phosphate + 1-Deoxy-D-xylulose 5-phosphate <=> Pyridoxine phosphate + Orthophosphate + 2 H2O (R05838, EC 2.6.99.2). Catalysed by pyridoxine 5-phosphate synthase: JN531_015895.
7) Pyridoxine phosphate => Pyridoxal phosphate. Pyridoxine phosphate + Oxygen <=> Hydrogen peroxide + Pyridoxal phosphate (R00278, EC 1.4.3.5). Catalysed by pyridoxamine 5'-phosphate oxidase: pdxH (JN531_008635).

Further reactions:
* O-Phospho-4-hydroxy-L-threonine => 4-Hydroxy-L-threonine. O-Phospho-4-hydroxy-L-threonine + H2O <=> 4-Hydroxy-L-threonine + Orthophosphate (R05086, EC 4.2.3.1). Catalysed by threonine synthase: thrC (JN531_013695).
* Pyridoxine <=> Pyridoxal. Pyridoxine + Oxygen <=> Pyridoxal + Hydrogen peroxide (R01711, EC 1.4.3.5). Catalysed by pyridoxamine 5'-phosphate oxidase: pdxH.
* Pyridoxamine phosphate => Pyridoxal phosphate. Pyridoxamine phosphate + H2O + Oxygen <=> Pyridoxal phosphate + Ammonia + Hydrogen peroxide (R00277, EC 1.4.3.5). Catalysed by pyridoxamine 5'-phosphate oxidase: pdxH.
* Pyridoxamine <=> Pyridoxal. Pyridoxamine + H2O + Oxygen <=> Pyridoxal + Ammonia + Hydrogen peroxide (R01710, EC 1.4.3.5). Catalysed by pyridoxamine 5'-phosphate oxidase: pdxH.
